L-valine biosynthesis in Aurantiacibacter xanthus

Class: Amino-acid biosynthesis. Proteins placed by automatic annotation (unreviewed entries).

Sub-pathway: L-valine from pyruvate
Step 1 of 4: acetolactate synthase (EC 2.2.1.6). Genes: D2V17_18290 (A0A3A1NYT7), ilvB (D2V17_18295, A0A3A1P0U6)
  2 pyruvate + H(+) = (2S)-2-acetolactate + CO2 [RHEA:25249]
Step 2 of 4: ketol-acid reductoisomerase (NADP(+)) (EC 1.1.1.86); ketol-acid reductoisomerase [NAD(P)(+)] (EC 1.1.1.383). Genes: ilvC (D2V17_18285, A0A3A1NYV2)
  (2R)-2,3-dihydroxy-3-methylbutanoate + NADP(+) = (2S)-2-acetolactate + NADPH + H(+) [RHEA:22068]
  (2R,3R)-2,3-dihydroxy-3-methylpentanoate + NADP(+) = (S)-2-ethyl-2-hydroxy-3-oxobutanoate + NADPH + H(+) [RHEA:13493]
Step 3 of 4: dihydroxy-acid dehydratase (EC 4.2.1.9). Genes: ilvD (D2V17_05990, A0A3A1P6X7)
  (2R,3R)-2,3-dihydroxy-3-methylpentanoate = (S)-3-methyl-2-oxopentanoate + H2O [RHEA:27694]
  (2R)-2,3-dihydroxy-3-methylbutanoate = 3-methyl-2-oxobutanoate + H2O [RHEA:24809]
Step 4 of 4: branched-chain-amino-acid transaminase (EC 2.6.1.42). Genes: D2V17_10210 (A0A3A1P5N5)
  L-valine + 2-oxoglutarate = 3-methyl-2-oxobutanoate + L-glutamate [RHEA:24813]
  L-isoleucine + 2-oxoglutarate = (S)-3-methyl-2-oxopentanoate + L-glutamate [RHEA:24801]
  L-leucine + 2-oxoglutarate = 4-methyl-2-oxopentanoate + L-glutamate [RHEA:18321]
